Organism: Pseudidiomarina woesei. Proteins placed by automatic annotation (unreviewed entries).

Sub-pathway: protein N(6)-(lipoyl)lysine from octanoyl-[acyl-carrier-protein]
Step 1 of 2: lipoyl(octanoyl) transferase (EC 2.3.1.181). Genes: lipB (Ga0061064_0597, A0A0K6GY36)
  octanoyl-[ACP] + L-lysyl-[protein] = N(6)-octanoyl-L-lysyl-[protein] + holo-[ACP] + H(+) [RHEA:17665]
Step 2 of 2: lipoyl synthase (EC 2.8.1.8). Genes: lipA (Ga0061064_0598, A0A0K6GXW7)
  [[Fe-S] cluster scaffold protein carrying a second [4Fe-4S](2+) cluster] + N(6)-octanoyl-L-lysyl-[protein] + 2 oxidized [2Fe-2S]-[ferredoxin] + 2 S-adenosyl-L-methionine + 4 H(+) = [[Fe-S] cluster scaffold protein] + N(6)-[(R)-dihydrolipoyl]-L-lysyl-[protein] + 4 Fe(3+) + 2 hydrogen sulfide + 2 5'-deoxyadenosine + 2 L-methionine + 2 reduced [2Fe-2S]-[ferredoxin] [RHEA:16585]

Pathway: protein lipoylation via endogenous pathway (protein modification) in Pseudidiomarina woesei.
